L-lysine biosynthesis via AAA pathway in Sphaerobacter thermophilus DSM 20745

Class: Amino-acid biosynthesis. Proteins placed by automatic annotation (unreviewed entries).

Sub-pathway: L-lysine from L-alpha-aminoadipate (Thermus route)
Step 2 of 5: [amino-group carrier protein]-L-2-aminoadipate 6-kinase (EC 2.7.2.17). Genes: lysZ (Sthe_0218, D1C6B9)
  [amino-group carrier protein]-C-terminal-N-(1,4-dicarboxybutan-1-yl)-L-glutamine + ATP = [amino-group carrier protein]-C-terminal-N-(1-carboxy-5-phosphooxy-5-oxopentan-1-yl)-L-glutamine + ADP [RHEA:41944]

Not placed at a step:
Other members. Genes: Sthe_0214 (D1C6B5), Sthe_0216 (D1C6B7), Sthe_0219 (D1C6C0)
